Threonine and Lysine Metabolism in Acidibacillus ferrooxidans SLC66
Subsystem of EMBL GEMs Acidibacillus ferrooxidans SLC66, a genome-scale metabolic model of Acidibacillus ferrooxidans SLC66. It holds 14 reactions and 14 genes.
The model file names no subsystems; reactions are grouped by the subsystem or pathway that their identifiers have in BiGG, VMH, KEGG or MetaCyc, so a group may be only a fragment of its pathway.

- L-Aspartate + ATP <=> 4-Phospho-L-aspartate + ADP in the cytosol. Aspartate kinase (EC 2.7.2.4), no gene assigned.
- L-Aspartate 4-semialdehyde + NADP+ + Phosphate <=> 4-Phospho-L-aspartate + H+ + NADPH in the cytosol. Aspartate-semialdehyde dehydrogenase (EC 1.2.1.11), no gene assigned.
- L-Allo-threonine + NADP+ <=> L-2-Amino-3-oxobutanoate + H+ + NADPH in the cytosol. L-allo-threonine dehydrogenase (EC 1.1.1.381), encoded by WP_067567391.1.
- L-Homoserine + NADP+ <=> L-Aspartate 4-semialdehyde + H+ + NADPH in the cytosol. Homoserine dehydrogenase (NADPH) (EC 1.1.1.3), encoded by WP_067560393.1 or WP_067566800.1.
- L-Aspartate 4-semialdehyde + Pyruvate => 2,3-Dihydrodipicolinate + H+ + 2 H2O in the cytosol. Dihydrodipicolinate synthase, encoded by WP_067567084.1.
- 2,3-Dihydrodipicolinate + H+ + NADPH => NADP+ + 2,3,4,5-Tetrahydrodipicolinate in the cytosol. Dihydrodipicolinate reductase (NADPH) (EC 1.3.1.26), encoded by WP_067564903.1.
- H2O + Succinyl-CoA + 2,3,4,5-Tetrahydrodipicolinate => CoA + N-Succinyl-2-L-amino-6-oxoheptanedioate in the cytosol. Tetrahydrodipicolinate succinylase (EC 2.3.1.117), encoded by WP_082806747.1.
- 2-Oxoglutarate + N-Succinyl-LL-2,6-diaminoheptanedioate <=> L-Glutamate + N-Succinyl-2-L-amino-6-oxoheptanedioate in the cytosol. Succinyldiaminopimelate transaminase (EC 2.6.1.17), encoded by WP_067562597.1 or WP_079289677.1.
- ATP + L-Homoserine => ADP + H+ + O-Phospho-L-homoserine in the cytosol. Homoserine kinase (EC 2.7.1.39), encoded by WP_067560392.1.
- H2O + O-Phospho-L-homoserine => Phosphate + L-Threonine in the cytosol. Threonine synthase (EC 4.2.3.1), encoded by WP_067560504.1 or WP_067563874.1.
- H2O + N-Succinyl-LL-2,6-diaminoheptanedioate => LL-2,6-Diaminoheptanedioate + Succinate in the cytosol. Succinyl-diaminopimelate desuccinylase (EC 3.5.1.18), no gene assigned.
- LL-2,6-Diaminoheptanedioate <=> Meso-2,6-Diaminoheptanedioate in the cytosol. Diaminopimelate epimerase (EC 5.1.1.7), encoded by WP_067567597.1.
- Meso-2,6-Diaminoheptanedioate + H+ => CO2 + L-Lysine in the cytosol. Diaminopimelate decarboxylase (EC 4.1.1.20), encoded by WP_067561816.1.
- H+ + L-Lysine => 1,5-Diaminopentane + CO2 in the cytosol. Lysine decarboxylase (EC 4.1.1.18), encoded by WP_067563954.1.